Fatty acid biosynthesis in Methanosarcina siciliae T4/M
Subsystem of KBase model GCF_000970085.1, a genome-scale metabolic model of Methanosarcina siciliae T4/M. It holds 6 reactions and 3 genes.
The model file names no subsystems; reactions are grouped by the subsystem or pathway that their identifiers have in BiGG, VMH, KEGG or MetaCyc, so a group may be only a fragment of its pathway.

reaction | equation | compartment | EC | gene rule | PMID
rxn06672_c0: biotin-carboxyl-carrier-protein:carbon-dioxide ligase (ADP-forming) | ATP + H2CO3 + Holo-[carboxylase] <=> ADP + Phosphate + H+ + Carboxybiotin-carboxyl-carrier protein | cytosol | 6.3.4.14 | MSSIT_RS03175 | -
rxn09450_c0: fatty-acid--CoA ligase (hexadecenoate), peroxisomal | ATP + CoA + hexadecenoate => PPi + AMP + Hexadecenoyl-CoA | cytosol | - | MSSIT_RS09085 and MSSIT_RS16475 | -
rxn00947_c0: Palmitate:CoA ligase (AMP-forming) | ATP + CoA + Palmitate => PPi + AMP + H+ + Palmitoyl-CoA | cytosol | 6.2.1.3 | MSSIT_RS09085 and MSSIT_RS16475 | -
rxn09436_c0: fatty-acyl-ACP synthase (n-C14:0ACP), mitochondrial | H2O + 2 NADP + CO2 + Myristoyl-ACP + ACP => 2 NADPH + 2 H+ + Dodecanoyl-ACP + Malonyl-acyl-carrierprotein- | cytosol | - | - | -
rxn09460_c0: Myristicoyl-CoA desaturase (n-C14:0CoA -> n-C14:1CoA) | 2 H2O + NADP + Tetradecenoyl-CoA => NADPH + O2 + 2 H+ + Myristoyl-CoA | cytosol | - | - | -
rxn08766_c0: FabH | CoA + CO2 + Acetoacetyl-ACP => Acetyl-CoA + Malonyl-acyl-carrierprotein- | cytosol | 2.3.1.180 | - | -